MapMan bin: Photosynthesis > photophosphorylation > photosystem I > LHC-I complex > component LHCa2
Species: Lotus japonicus
Database: MapMan bin assignment (PLAZA 5.0)
Identifier: 1.1.4.1.2
Parent bin: Photosynthesis > photophosphorylation > photosystem I > LHC-I complex

Genes assigned to this bin (1):
- Lj3g0007041
